Pathway: Biosynthesis of unsaturated fatty acids - Klebsiella pneumoniae subsp. pneumoniae KPNIH30
KEGG pathway kpw01040
Organism: Klebsiella pneumoniae subsp. pneumoniae KPNIH30 (Prokaryotes > Bacteria > Enterobacteria > Klebsiella)
Projected from a reference pathway through KEGG orthologs, so not all of it need apply to this organism.
Class: Metabolism > Lipid metabolism

Reactions
Palmitoyl-CoA => Hexadecanoic acid. Palmitoyl-CoA + H2O <=> CoA + Hexadecanoic acid (R01274, EC 3.1.2.2, 3.1.2.20, 3.1.2.-). Catalysed by acyl-CoA thioesterase I: KPNIH30_06260; acyl-CoA thioesterase II: KPNIH30_05955; acyl-CoA thioesterase: KPNIH30_11180.

Compounds on the reference map, across all species
Palmitoyl-CoA; Arachidonate; Hexadecanoic acid; Stearoyl-CoA; Oleoyl-CoA; (9Z)-Octadecenoic acid; Oleoyl-[acyl-carrier protein]; Octadecanoic acid; Linoleate; Eicosanoyl-CoA; Linoleoyl-CoA; Arachidonyl-CoA; gamma-Linolenoyl-CoA; Dihomo-gamma-linolenate; 8,11,14-Eicosatrienoyl-CoA; Octadecanoyl-[acyl-carrier protein]; Hexadecanoyl-[acp]; Icosanoic acid; (6Z,9Z,12Z)-Octadecatrienoic acid; (9Z,12Z,15Z)-Octadecatrienoic acid; (5Z,8Z,11Z,14Z,17Z)-Icosapentaenoic acid; (4Z,7Z,10Z,13Z,16Z,19Z)-Docosahexaenoic acid; Docosanoic acid; Erucic acid; Tetracosanoic acid; (15Z)-Tetracosenoic acid; Linoleoyl-[acyl-carrier protein]; alpha-Linolenoyl-ACP; (9Z,12Z,15Z)-Octadecatrienoyl-CoA; (6Z,9Z,12Z,15Z)-Octadecatetraenoyl-CoA; (8Z,11Z,14Z,17Z)-Icosatetraenoyl-CoA; (5Z,8Z,11Z,14Z,17Z)-Icosapentaenoyl-CoA; (7Z,10Z,13Z,16Z,19Z)-Docosapentaenoyl-CoA; (9Z,12Z,15Z,18Z,21Z)-Tetracosapentaenoyl-CoA; (6Z,9Z,12Z,15Z,18Z,21Z)-Tetracosahexaenoyl-CoA; (4Z,7Z,10Z,13Z,16Z,19Z)-Docosahexaenoyl-CoA; (7Z,10Z,13Z,16Z)-Docosatetraenoyl-CoA; (9Z,12Z,15Z,18Z)-Tetracosatetraenoyl-CoA; (6Z,9Z,12Z,15Z,18Z)-Tetracosapentaenoyl-CoA; (4Z,7Z,10Z,13Z,16Z)-Docosapentaenoyl-CoA; (11Z,14Z,17Z)-Icosatrienoyl-CoA; (11Z,14Z)-Icosadienoyl-CoA; (7Z,10Z,13Z,16Z,19Z)-Docosapentaenoic acid; Icosatrienoic acid; Icosadienoic acid; Icosenoic acid; Adrenic acid; Docosanoyl-CoA; Tetracosanoyl-CoA; Icosenoyl-CoA; Docosenoyl-CoA; Tetracosenoyl-CoA; (13Z,16Z)-Docosadienoic acid; (13Z,16Z)-Docosadienoyl-CoA; Ximenoyl-CoA; Palmitoleoyl-CoA; Cerotoyl-CoA; Montanoyl-CoA; (6Z,9Z)-Octadecadienoyl-CoA; (8Z,11Z)-Icosadienoyl-CoA; (5Z,8Z,11Z)-Icosatrienoyl-CoA; (7Z,10Z,13Z)-Docosatrienoyl-CoA; Sapienoyl-CoA; cis-Vaccenoyl-CoA; Paullinoyl-CoA; (11Z,14Z,17Z,20Z,23Z)-Hexacosapentaenoyl-CoA; (13Z,16Z,19Z,22Z,25Z)-Octacosapentaenoyl-CoA; (8Z,11Z,14Z,17Z,20Z,23Z)-Hexacosahexaenoyl-CoA; (10Z,13Z,16Z,19Z,22Z,25Z)-Octacosahexaenoyl-CoA; (11Z,14Z,17Z,20Z)-Hexacosatetraenoyl-CoA; (13Z,16Z,19Z,22Z)-Octacosatetraenoyl-CoA; (8Z,11Z,14Z,17Z,20Z)-Hexacosapentaenoyl-CoA; (10Z,13Z,16Z,19Z,22Z)-Octacosapentaenoyl-CoA; (6Z,9Z)-Hexadecadienoyl-CoA
